Selenocysteinyl-tRNA(Sec) biosynthesis in Cryobacterium zongtaii

Class: Aminoacyl-tRNA biosynthesis. Proteins placed by automatic annotation (unreviewed entries).

Sub-pathway: L-seryl-tRNA(Sec) from L-serine and tRNA(Sec)
Step 1 of 1: serine--tRNA ligase (EC 6.1.1.11). Genes: serS (C3B61_18910, A0A2S3Z6Y8)
  tRNA(Ser) + L-serine + ATP = L-seryl-tRNA(Ser) + AMP + diphosphate + H(+) [RHEA:12292]
  tRNA(Sec) + L-serine + ATP = L-seryl-tRNA(Sec) + AMP + diphosphate + H(+) [RHEA:42580]
